phosphatidate biosynthesis (yeast)

Organism: Calotropis gigantea
Source: CgiganteaCyc enzyme list, placed on PMN pathways by enzyme name (computationally predicted pathway/genome database)

Identifier: PWY-7411
Pathway class: Phospholipid Biosynthesis
Linked pathways: glycerone phosphate -> glycolysis; bisoleoyl phosphatidate -> phospholipid remodeling (phosphatidate) -> diacylglycerol and triacylglycerol biosynthesis -> CDP-diacylglycerol biosynthesis I
Evidence in the reference record: experimental
References: PMID 22910056, 21275641, 9370313, 10617610, 11544256, 1499720, 19150427, 2542283, 9401016, 10049376, 20332534, 16135509, 16267052, 20016004, 8408076, 1767529, 22090344

Summary (from the reference record of this pathway):
Phosphatidate (PA) is a central metabolite for the biosynthesis of triacylglycerols and major phospholipids such as phosphatidylcholine (PC), phosphatidylethanolamine (PE), phosphatidylserine (PS) and phosphatidylinositol (PI), the latter being synthesized through the metabolization of PA via the CDP-diacylglycerol pathway (see CDP-diacylglycerol biosynthesis I) [PMID 20332534]. Phosphatidate is known to be synthesized in yeast [PMID 10049376, 9401016] and mammals [PMID 9370313] by two pathways, one pathway takes the route via sn-glycerol 3-phosphate (G3P) (see phosphatidate biosynthesis II (the glycerol-3-phosphate pathway)) and the other pathway produces phosphatidate through glycerone phosphate (DHAP) (see phosphatidate biosynthesis I (the dihydroxyacetone pathway)). 

The impact of phosphatidate on the regulation of phospholipid biosynthesis has been under investigation for some time. It could be demonstrated that the transcriptional regulation of gene expression in Saccharomyces cerevisiae is subject to the content of phosphatidate in the cell which controls the biochemistry of enzymes active in the synthesis of phospholipids [PMID 21275641]. The formation of diacylglycerol (DAG), a precursor for triacylglycerol (TAG) and phospholipid biosynthesis, is catalyzed both by the triacylglycerol lipase TGL4 [PMID 16135509] and phosphatidate phosphatase PAH1 [PMID 2542283], the former catalyzing the degradation of TAG and the latter forming DAG by dephosphorylation of phosphatidate (PA). Both enzymes are regulated in their activity through a cyclin-dependent kinase (CDK1/CDC28) which phosphorylates both enzymes resulting in the activation of TGL4 and inactivation of PAH1 indicating their control of the flux in the DAG/TAG pathway, the gateway to phospholipids synthesis [PMID 19150427, 22910056]. 

In the G3P pathway glycerone phosphate is reduced to sn-glycerol 3-phosphate which is catalyzed by the NAD-dependent glycerol-3-phosphate dehydrogenase encoded in yeast by GPD1 [PMID 1499720]. Glycerol-3-phosphate is then the substrate for the two enzymes expressing dual glycerol-3-phosphate O-acyltransferase/dihydroxyacetone phosphate acyltransferase activity, i.e. SCT1p and GPT2p [PMID 11544256] which results in the formation of an lyso-phosphatidate. In the DHAP branch the latter enzymes also catalyze the esterification of glycerone phosphate with a fatty acid forming a lyso-glycerone phosphate which is subsequently reduced by the 1-acyl dihydroxyacetone phosphate reductase encoded by AYR1 [PMID 10617610] yielding the corresponding lyso-phosphatidate. In the last step of the pathway lyso-phosphatidate undergoes another acylation which forms the key product for phospholipid biosynthesis, i.e. phosphatidate. Because of the central metabolic position of phosphatidate it is not unexpected that many of the lyso-phospholipid acyltransferases accept lyso-phosphatidate, e.g. 1-oleoyl-sn-glycerol 3-phosphate as substrate and re-esterify it to the corresponding phosphatidate molecular species, e.g. bisoleoyl phosphatidate with varying efficiency. Besides the triacylglycerol lipases TGL4p [PMID 16135509, 16267052, 20332534] and TGL5p [PMID 16135509, 20016004] which also demonstrated oleoyl-CoA:lysophosphatidate acyltransferase (LPAT) activity the major LPATs in Saccharomyces cerevisiae are SLC1p [PMID 8408076, 1767529] and LOA1p [PMID 22090344] which have both a dual location at the endoplasmatic reticulum and lipid droplets in the yeast cell.

Reaction steps:
1. glycerone phosphate + oleoyl-CoA => 1-oleoyl-2-lyso-glycerone phosphate + coenzyme A (EC 2.3.1.42; RXN-15044)
   no enzyme is linked to this step in the database
2. 1-oleoyl-2-lyso-glycerone phosphate + NADPH + H+ => 1-oleoyl-sn-glycerol 3-phosphate + NADP+ (EC 1.1.1.101; RXN-15046)
   enzyme: 1-acyl dihydroxyacetone phosphate reductase, encoded by CAL_G006023, CAL_G018514
   follows step 4
3. 1-oleoyl-sn-glycerol 3-phosphate + oleoyl-CoA => bisoleoyl phosphatidate + coenzyme A (EC 2.3.1.51; RXN-15043)
   no enzyme is linked to this step in the database
   follows step 4
4. sn-glycerol 3-phosphate + oleoyl-CoA => 1-oleoyl-sn-glycerol 3-phosphate + coenzyme A (EC 2.3.1.15; RXN-15045)
   no enzyme is linked to this step in the database
   follows step 5
5. glycerone phosphate + NADH + H+ => sn-glycerol 3-phosphate + NAD+ (EC 1.1.1.8; 1.1.1.8-RXN)
   enzyme: glycerol 3-phosphate dehydrogenase, encoded by CAL_G017661, CAL_G010226, CAL_G008366, CAL_G000485
   enzyme: Glycerol-3-phosphate dehydrogenase, encoded by CAL_G010644

Genes (7): CAL_G006023, CAL_G018514, CAL_G017661, CAL_G010226, CAL_G010644, CAL_G008366, CAL_G000485
